Heme O biosynthesis in Natrialba magadii ATCC 43099

Class: Porphyrin-containing compound metabolism. Proteins placed by automatic annotation (unreviewed entries).

Sub-pathway: heme O from protoheme
Step 1 of 1: heme o synthase (EC 2.5.1.141). Genes: ctaB (Nmag_2302, D3SWY3)
  heme b + (2E,6E)-farnesyl diphosphate + H2O = Fe(II)-heme o + diphosphate [RHEA:28070]
